Organism: Cystobacter fuscus DSM 2262. Proteins placed by automatic annotation (unreviewed entries).

Sub-pathway: lipid IV(A) from (3R)-3-hydroxytetradecanoyl-[acyl-carrier-protein] and UDP-N-acetyl-alpha-D-glucosamine
Step 1 of 6: acyl-[acyl-carrier-protein]--UDP-N-acetylglucosamine O-acyltransferase (EC 2.3.1.129). Genes: lpxA (D187_004762, S9P695)
  a (3R)-hydroxyacyl-[ACP] + UDP-N-acetyl-alpha-D-glucosamine = a UDP-3-O-[(3R)-3-hydroxyacyl]-N-acetyl-alpha-D-glucosamine + holo-[ACP] [RHEA:67812]
Step 2 of 6: UDP-3-O-acyl-N-acetylglucosamine deacetylase (EC 3.5.1.108). Genes: lpxC (D187_003260, S9QTA3)
  a UDP-3-O-[(3R)-3-hydroxyacyl]-N-acetyl-alpha-D-glucosamine + H2O = a UDP-3-O-[(3R)-3-hydroxyacyl]-alpha-D-glucosamine + acetate [RHEA:67816]
Step 6 of 6: tetraacyldisaccharide 4'-kinase (EC 2.7.1.130). Genes: lpxK (D187_004774, S9Q8T0)
  a lipid A disaccharide + ATP = a lipid IVA + ADP + H(+) [RHEA:67840]

Pathway: lipid IV(A) biosynthesis (glycolipid biosynthesis) in Cystobacter fuscus DSM 2262.
